Hydrogen sulfide biosynthesis in Saccharopolyspora dendranthemae

Class: Sulfur metabolism. Proteins placed by automatic annotation (unreviewed entries).

Sub-pathway: sulfite from sulfate
Step 1 of 3: sulfate adenylyltransferase (EC 2.7.7.4); adenylyl-sulfate kinase (EC 2.7.1.25). Genes: cysC (FHU35_11758, A0A561V945)
  sulfate + ATP + H(+) = adenosine 5'-phosphosulfate + diphosphate [RHEA:18133]
  adenosine 5'-phosphosulfate + ATP = 3'-phosphoadenylyl sulfate + ADP + H(+) [RHEA:24152]
